Neisseria gonorrhoeae WHO K

Carbohydrate-active enzymes of this genome, by CAZy family (locus or protein name [GenBank protein]).
Taxonomy ID: 485
Lineage: cellular organisms; Bacteria; Pseudomonadati; Pseudomonadota; Betaproteobacteria; Neisseriales; Neisseriaceae; Neisseria
Glycoside Hydrolases (GH) in 9 proteins; GlycosylTransferases (GT) in 26 proteins; Carbohydrate Esterases (CE) in 1 proteins; Carbohydrate-Binding Modules (CBM) in 3 proteins

GH3
  WHOK_00144C (NagZ) [SBO47297.1]
GH23
  WHOK_01162C [SBO50389.1]
  WHOK_02334C (SlT) [SBO55940.1]
GH23+CBM50+CBM50
  WHOK_00712C (MltD) [SBO49246.1]
GH65
  WHOK_01612C (fragment) [SBO52215.1]
  WHOK_01613C (KojP) (fragment) [SBO52221.1]
GH102
  WHOK_01921 (MltA) [SBO53559.1]
GH103
  WHOK_00731 (MltB) [SBO49288.1]
GHnc
  WHOK_01873 [SBO53266.1]
GT2
  WHOK_02353 (Kfoc_1) [SBO56099.1]
  WHOK_01374 (LgtF) [SBO51199.1]
  WHOK_00287 (fragment) [SBO47907.1]
  WHOK_02357 (fragment) [SBO56133.1]
  WHOK_01269 (PgaC) (fragment) [SBO50784.1]
  WHOK_02356 (Kfoc_2) (fragment) [SBO56128.1]
GT4
  WHOK_00090C (fragment) [SBO47089.1]
  WHOK_02252C [SBO55385.1]
  WHOK_00512C (PimB) (fragment) [SBO48741.1]
  WHOK_02268C (MfpsA) [SBO55478.1]
  WHOK_01375 (MshA) [SBO51201.1]
  WHOK_00513C (fragment) [SBO48743.1]
  WHOK_00089C [SBO47088.1]
  WHOK_00091C (fragment) [SBO47097.1]
GT8
  WHOK_02355 (LgtC) (fragment) [SBO56121.1]
GT9
  WHOK_02047C (RfaC) [SBO54210.1]
  WHOK_01108C (RfaF) [SBO50241.1]
GT19
  WHOK_02228 (LpxB) [SBO55250.1]
GT25
  WHOK_02354 (Lex1_1) [SBO56112.1]
  WHOK_02358 (Lex1_2) [SBO56139.1]
GT28
  WHOK_01575C (MurG) [SBO52048.1]
GT30
  WHOK_02067C (WaaA) [SBO54315.1]
GT51
  WHOK_01653 (MtgA) [SBO52392.1]
  WHOK_00104 (MrcA) [SBO47147.1]
GT52
  WHOK_01218C (LsT) [SBO50555.1]
GT119
  WHOK_01576C (FtsW) [SBO52053.1]
CE11
  WHOK_01903 (LpxC) [SBO53466.1]
CBM50
  WHOK_02122C [SBO54578.1]
  WHOK_01185C (NlpD) [SBO50456.1]